# Oxidative phosphorylation - Gordonia mangrovi
KEGG pathway gmg00190
Organism: Gordonia mangrovi (Prokaryotes > Bacteria > Actinomycetota > Gordonia)
Genes are placed on KEGG's reference pathway by orthology. The organism may not use every step.
Class: Metabolism > Energy metabolism

Reactions:
* Succinate + Quinone => Fumarate + Hydroquinone. Quinone + Succinate <=> Hydroquinone + Fumarate (R02164, EC 1.3.5.1). Catalysed by succinate dehydrogenase flavoprotein subunit: sdhA (NWF22_19045), NWF22_24080; succinate dehydrogenase iron-sulfur subunit: NWF22_19040, NWF22_24075; succinate dehydrogenase cytochrome b subunit: sdhC (NWF22_19055); succinate dehydrogenase membrane anchor subunit: NWF22_19050.
* Ubiquinone + NADH + H+ => Ubiquinol + NAD+. Ubiquinone + NADH + H+ + 4 H+ <=> Ubiquinol + NAD+ + 4 H+ (R11945, EC 7.1.1.2). Catalysed by NADH-quinone oxidoreductase subunit A: NWF22_11415, NWF22_12420; NADH-quinone oxidoreductase subunit B: NWF22_11410; NADH-quinone oxidoreductase subunit C: NWF22_11405; NADH-quinone oxidoreductase subunit D: nuoD (NWF22_11400); NADH-quinone oxidoreductase subunit G: NWF22_11390; NADH-quinone oxidoreductase subunit H: nuoH (NWF22_11385), NWF22_12430; NADH-quinone oxidoreductase subunit I: nuoI (NWF22_11380); NADH-quinone oxidoreductase subunit J: NWF22_11375, NWF22_12435; NADH-quinone oxidoreductase subunit K: nuoK (NWF22_11370); NADH-quinone oxidoreductase subunit L: nuoL (NWF22_11365), NWF22_12445; NADH-quinone oxidoreductase subunit M: NWF22_11360, NWF22_12450; NADH-quinone oxidoreductase subunit N: nuoN (NWF22_11355), NWF22_12455; NAD(P)H-quinone oxidoreductase subunit 4L: NWF22_12440.

Other genes on the map:
* NWF22_00065: FAD-dependent oxidoreductase [K03885; EC 1.6.5.9]
* NWF22_02830: NAD(P)/FAD-dependent oxidoreductase [K03885; EC 1.6.5.9]
* NWF22_11015: NAD(P)/FAD-dependent oxidoreductase [K03885; EC 1.6.5.9]
* NWF22_12245: NAD(P)/FAD-dependent oxidoreductase [K03885; EC 1.6.5.9]
* NWF22_23320: NAD(P)/FAD-dependent oxidoreductase [K03885; EC 1.6.5.9]
* NWF22_00330: ubiquinol-cytochrome c reductase iron-sulfur subunit [K03890; EC 7.1.1.8]
* NWF22_00335: cytochrome bc complex cytochrome b subunit [K03891; EC 7.1.1.8]
* NWF22_00325: cytochrome c [K03889; EC 7.1.1.8]
* NWF22_21990: heme o synthase [K02257; EC 2.5.1.141]
* NWF22_00345: cytochrome c oxidase subunit 4 [K27109; EC 7.1.1.9]
* NWF22_00320: heme-copper oxidase subunit III [K02276; EC 7.1.1.9]
* ctaD (NWF22_01400): cytochrome c oxidase subunit I [K02274; EC 7.1.1.9]
* NWF22_00350: cytochrome c oxidase subunit II [K02275; EC 7.1.1.9]
* NWF22_15940: cytochrome ubiquinol oxidase subunit I [K00425; EC 7.1.1.7]
* cydB (NWF22_15945): cytochrome d ubiquinol oxidase subunit II [K00426; EC 7.1.1.7]
* atpA (NWF22_19655): F0F1 ATP synthase subunit alpha [K02111; EC 7.1.2.2, 7.2.2.1]
* atpD (NWF22_19665): F0F1 ATP synthase subunit beta [K02112; EC 7.1.2.2, 7.2.2.1]
* NWF22_19660: F0F1 ATP synthase subunit gamma [K02115]
* NWF22_19650: F0F1 ATP synthase subunit B/delta [K02109]
* NWF22_19670: F0F1 ATP synthase subunit epsilon [K02114]
* atpB (NWF22_19635): F0F1 ATP synthase subunit A [K02108]
* NWF22_19645: F0F1 ATP synthase subunit B [K02109]
* NWF22_19640: F0F1 ATP synthase subunit C [K02110]
* NWF22_06580: inorganic diphosphatase [K01507; EC 3.6.1.1]
* NWF22_01065: RNA degradosome polyphosphate kinase [K00937; EC 2.7.4.1]
* ppk2 (NWF22_07695): polyphosphate kinase 2 [K22468; EC 2.7.4.34]
* ppk2 (NWF22_13870): polyphosphate kinase 2 [K22468; EC 2.7.4.34]
* ppk2 (NWF22_23465): polyphosphate kinase 2 [K22468; EC 2.7.4.34]

Modules complete in this genome:
* Succinate dehydrogenase, prokaryotes (M00149)
* Cytochrome bc1 complex respiratory unit (M00151)
* Cytochrome c oxidase, prokaryotes (M00155)
* F-type ATPase, prokaryotes and chloroplasts (M00157)
